Phenylalanine, tyrosine and tryptophan biosynthesis in Bacteroides togonis (metagenomic species pangenome msp_0187)
Subsystem of Gut microbiome atlas model msp_0187, a genome-scale metabolic model of Bacteroides togonis (metagenomic species pangenome msp_0187). It holds 18 reactions.
The model file names no subsystems; reactions are grouped by the subsystem or pathway that their identifiers have in BiGG, VMH, KEGG or MetaCyc, so a group may be only a fragment of its pathway.

- L-Serine + indol → H2O + L-Tryptophan in the cytosol. L-Serine hydro-lyase (adding indoleglycerol-phosphate) (EC 4.2.1.20), no gene assigned.
- H+ + Pretyrosine → H2O + CO2 + L-Phenylalanine in the cytosol. L-Arogenate hydro-lyase (decarboxylating) (EC 4.2.1.51, 4.2.1.91), no gene assigned.
- H2O + Phosphoenolpyruvate + D-Erythrose4-phosphate → Phosphate + H+ + DAHP in the cytosol. Phosphoenolpyruvate:D-erythrose-4-phosphate (EC 2.5.1.54, 4.1.2.15), no gene assigned.
- DAHP → Phosphate + H+ + 5-Dehydroquinate in the cytosol. 2-Dehydro-3-deoxy-D-arabino-heptonate 7-phosphate phosphate-lyase (EC 4.2.3.4, 4.6.1.3), no gene assigned.
- 5-Dehydroquinate → H2O + 3-Dehydroshikimate in the cytosol. 3-Dehydroquinate hydro-lyase (EC 4.2.1.10), no gene assigned.
- NADP + Shikimate ⇌ NADPH + H+ + 3-Dehydroshikimate in the cytosol. Shikimate:NADP+ 5-oxidoreductase (EC 1.1.1.25, 1.1.1.282), no gene assigned.
- Glyceraldehyde3-phosphate + indol → Indoleglycerol phosphate in the cytosol. (1S,2R)-1-C-(indol-3-yl)glycerol 3-phosphate (EC 4.1.2.8, 4.2.1.20), no gene assigned.
- ATP + Shikimate → ADP + 3-phosphoshikimate in the cytosol. ATP:shikimate 3-phosphotransferase (EC 2.7.1.71), no gene assigned.
- Phosphoenolpyruvate + 3-phosphoshikimate ⇌ Phosphate + H+ + 5-O--1-Carboxyvinyl-3-phosphoshikimate in the cytosol. Phosphoenolpyruvate:3-phosphoshikimate (EC 2.5.1.19), no gene assigned.
- 5-O--1-Carboxyvinyl-3-phosphoshikimate → Phosphate + H+ + Chorismate in the cytosol. 5-O-(1-Carboxyvinyl)-3-phosphoshikimate phosphate-lyase (EC 4.2.3.5), no gene assigned.
- NH3 + Chorismate → H2O + Pyruvate + H+ + Anthranilate in the cytosol. Chorismate pyruvate-lyase (amino-accepting) (EC 4.1.3.27), no gene assigned.
- Anthranilate + PRPP → PPi + N-5-phosphoribosyl-anthranilate in the cytosol. N-(5-Phospho-D-ribosyl)anthranilate:pyrophosphate (EC 2.4.2.18), no gene assigned.
- N-5-phosphoribosyl-anthranilate ⇌ 1-(2-carboxyphenylamino)-1-deoxyribulose 5-phosphate in the cytosol. N-(5-Phospho-beta-D-ribosyl)anthranilate ketol-isomerase (EC 5.3.1.24), no gene assigned.
- H+ + 1-(2-carboxyphenylamino)-1-deoxyribulose 5-phosphate → H2O + CO2 + Indoleglycerol phosphate in the cytosol. 1-(2-Carboxyphenylamino)-1-deoxy-D-ribulose-5-phosphate (EC 4.1.1.48), no gene assigned.
- L-Glutamine + Chorismate → Pyruvate + L-Glutamate + H+ + Anthranilate in the cytosol. Chorismate pyruvate-lyase (amino-accepting) (EC 4.1.3.27), no gene assigned.
- Chorismate → Prephenate in the cytosol. Chorismate pyruvatemutase (EC 5.4.99.5), no gene assigned.
- H+ + Prephenate → H2O + CO2 + Phenylpyruvate in the cytosol. Prephenate hydro-lyase (decarboxylating) (EC 4.2.1.51, 4.2.1.91), no gene assigned.
- NAD + Prephenate → NADH + CO2 + p-hydroxyphenylpyruvate in the cytosol. Prephenate:NAD+ oxidoreductase(decarboxylating) (EC 1.3.1.12, 1.3.1.43, 1.3.1.52), no gene assigned.